Organism: Wigglesworthia glossinidia endosymbiont of Glossina brevipalpis. Proteins placed by automatic annotation (unreviewed entries).

Sub-pathway: succinate from succinyl-CoA (ligase route)
Step 1 of 1: succinate--CoA ligase (ADP-forming) (EC 6.2.1.5); succinate--CoA ligase (GDP-forming) (EC 6.2.1.4). Genes: sucC (Q8D2D7), sucD (Q8D2D8)
  succinate + ATP + CoA = succinyl-CoA + ADP + phosphate [RHEA:17661]
  GTP + succinate + CoA = succinyl-CoA + GDP + phosphate [RHEA:22120]

Sub-pathway: fumarate from succinate (eukaryal route)
Step 1 of 1: succinate dehydrogenase (EC 1.3.5.1). Genes: sdhA (Q8D2D3)
  a quinone + succinate = fumarate + a quinol [RHEA:40523]

Not placed at a step:
Other members. Genes: sdhD (Q8D2D2)

Pathway: tricarboxylic acid cycle (carbohydrate metabolism) in Wigglesworthia glossinidia endosymbiont of Glossina brevipalpis.
